MapMan bin: Protein translocation > chloroplast > outer envelope TOC translocation system > regulatory factor (Toc12)
Species: Brassica napus
Database: MapMan bin assignment (PLAZA 5.0)
Identifier: 23.1.2.5
Parent bin: Protein translocation > chloroplast > outer envelope TOC translocation system

Genes assigned to this bin (6):
- A02p23060
- A07p26930
- A07p44770
- C02p36810
- C06p29610
- C06p53590
